DTDP-L-rhamnose biosynthesis in Mycetocola reblochoni REB411

Class: Carbohydrate biosynthesis. Proteins placed by automatic annotation (unreviewed entries).

Other members. Genes: FM119_10595 (A0A1R4K153)
